A KEGG organism pathway
Organism: Pistricoccus aurantiacus (Prokaryotes > Bacteria > other Gammaproteobacteria > Pistricoccus)
Derived from the reference map by orthology, which does not show that the pathway is active here.

## Reaction sequence 1
1) Nitrate <=> Nitrite. Nitrite + Acceptor + H2O <=> Nitrate + Reduced acceptor (R00798, EC 1.7.99.-). Catalysed by nitrate reductase / nitrite oxidoreductase, alpha subunit: FGL86_16560; nitrate reductase / nitrite oxidoreductase, beta subunit: narH (FGL86_16555); nitrate reductase gamma subunit: narI (FGL86_16545).
2) Nitrite => Nitric oxide. Nitric oxide + H2O + Ferricytochrome c <=> Nitrite + Ferrocytochrome c + H+ (R00783, EC 1.7.2.1). Catalysed by nitrite reductase (NO-forming) / hydroxylamine reductase: FGL86_16685. Alternatively: Nitric oxide + H2O + Oxidized azurin <=> Nitrite + Reduced azurin + H+ (R00785, EC 1.7.2.1). Catalysed by nitrite reductase (NO-forming) / hydroxylamine reductase: FGL86_16685.
3) Nitric oxide => Nitrous oxide. 2 Nitric oxide + 2 Ferrocytochrome c + 2 H+ <=> Nitrous oxide + 2 Ferricytochrome c + H2O (R00294, EC 1.7.2.5). Catalysed by nitric oxide reductase subunit C: FGL86_09360; nitric oxide reductase subunit B: FGL86_09365.
4) Nitrous oxide => Nitrogen. Nitrogen + 2 Ferricytochrome c + H2O <=> Nitrous oxide + 2 Ferrocytochrome c + 2 H+ (R02804, EC 1.7.2.4). Catalysed by nitrous-oxide reductase: FGL86_09345.

## Further reactions
- Nitrate => Nitrite. Nitrate + Hydroquinone <=> Nitrite + Quinone + H2O (R09497, EC 1.7.5.1). Catalysed by nitrate reductase / nitrite oxidoreductase, alpha subunit: FGL86_16560; nitrate reductase / nitrite oxidoreductase, beta subunit: narH; nitrate reductase gamma subunit: narI.
- Ammonia => L-Glutamine. ATP + L-Glutamate + Ammonia <=> ADP + Orthophosphate + L-Glutamine (R00253, EC 6.3.1.2). Catalysed by glutamine synthetase: FGL86_02100, FGL86_02135, FGL86_02180, FGL86_02830.
- L-Glutamate <=> Ammonia. L-Glutamate + NAD+ + H2O <=> 2-Oxoglutarate + Ammonia + NADH + H+ (R00243, EC 1.4.1.2). Catalysed by glutamate dehydrogenase: FGL86_10405.
- L-Glutamate <=> Ammonia. L-Glutamate + NADP+ + H2O <=> 2-Oxoglutarate + Ammonia + NADPH + H+ (R00248, EC 1.4.1.13, 1.4.1.4). Catalysed by glutamate dehydrogenase (NADP+): FGL86_15775; glutamate synthase (NADPH) large chain: gltB (FGL86_01990); glutamate synthase (NADPH) small chain: FGL86_01985.
- L-Glutamine => L-Glutamate. 2 L-Glutamate + NADP+ <=> L-Glutamine + 2-Oxoglutarate + NADPH + H+ (R00114, EC 1.4.1.13). Catalysed by glutamate synthase (NADPH) large chain: gltB; glutamate synthase (NADPH) small chain: FGL86_01985.
- CO2 => HCO3-. HCO3- + H+ <=> CO2 + H2O (R10092, EC 4.2.1.1). Catalysed by carbonic anhydrase: FGL86_13390; carbonic anhydrase: FGL86_06310.
- Hydroxylamine => Ammonia. Ammonia + NAD+ + H2O <=> Hydroxylamine + NADH + H+ (R00143, EC 1.7.99.1). Catalysed by nitrite reductase (NO-forming) / hydroxylamine reductase: FGL86_16685.
- 2-Nitropropane => Nitrite. Ethylnitronate + Oxygen + Reduced FMN <=> Acetaldehyde + Nitrite + FMN + H2O (R00025, EC 1.13.12.16). Catalysed by nitronate monooxygenase: FGL86_03215.
- Formamide => Ammonia + Formate. Formamide + H2O <=> Formate + Ammonia (R00524, EC 3.5.1.49). Catalysed by formamidase: FGL86_05035.

## Other genes on the map
- FGL86_16565: NarK/NasA family nitrate transporter [K02575]
- FGL86_16580: MFS transporter [K02575]
- FGL86_16585: NarK/NasA family nitrate transporter [K02575]

This pathway is Nitrogen metabolism - Pistricoccus aurantiacus.
KEGG pathway paur00910
Class: Metabolism > Energy metabolism

The biological process of the nitrogen cycle is a complex interplay among different microorganisms catalyzing different reactions, where nitrogen is found in various oxidation states ranging from +5 in nitrate to -3 in ammonia. The core nitrogen cycle involves four reduction pathways and two oxidation pathways. Nitrogen fixation is the process of reducing atmospheric molecular nitrogen to ammonia, a biologically useful reduced form incorporated into amino acids and other vital compounds. The ability of fixing atmospheric nitrogen by the nitrogenase enzyme complex is present in restricted prokaryotes (diazotrophs). The other reduction pathways are assimilatory nitrate reduction and dissimilatory nitrate reduction both for conversion to ammonia, and denitrification. Denitrification is a respiration in which nitrate or nitrite is reduced as a terminal electron acceptor under low oxygen or anoxic conditions, producing gaseous nitrogen compounds (N2, NO and N2O) to the atmosphere. The two oxidation pathways are nitrification and anaerobic ammonium oxidation (anammox). Nitrification is the oxidation of ammonia (NH3) with oxygen into nitrite followed by the oxidation of nitrite into nitrate. The first step is performed by ammonia-oxidizing microorganisms (e.g., Nitrosomonas and Nitrosococcus) and the second step by nitrite-oxidizing microorganisms (e.g., Nitrobacter). Anammox is a biochemical process of oxidizing ammonium (NH4+) into dinitrogen gas (N2) using nitrite as an electron acceptor. It occurs in the anammoxosome, a membrane bound compartment inside the cytoplasm, of anammox bacteria (e.g., Planctomycetes).

## Modules complete in this genome
- Denitrification, nitrate => nitrogen (M00529)
